RNA processing > ribonuclease activities > RNA-dependent RNase P complex > component RPP38/POP3
Triticum aestivum, MapMan bin assignment (PLAZA 5.0)

Identifier: 16.6.3.3
Parent bin: RNA processing > ribonuclease activities > RNA-dependent RNase P complex

Genes assigned to this bin (4):
LOC123040919, LOC123048939, LOC123187818, TraesCS2A03G0312100
